A KEGG organism pathway
Organism: Comamonas flocculans (Prokaryotes > Bacteria > Betaproteobacteria > Comamonas)
Genes are placed on KEGG's reference pathway by orthology. The organism may not use every step.

[Interactions and regulation (reference wiring, genes placed by orthology)]
Key: -> activation, -| inhibition, => induced expression, =| repressed expression, --- binding, -+- dissociation, ..> indirect effect, -/- lost interaction, ... state change.
FOZ74_05660 [cheA] -> cheY/FOZ74_05665 [cheY]; FOZ74_05640 [cheB]; FOZ74_11285 [cheV] (phosphorylation)
FOZ74_05640 [cheB] -> FOZ74_02765 [mcp] group (FOZ74_02765 [mcp], FOZ74_06085 [mcp], FOZ74_08320 [mcp], FOZ74_08625 [mcp], FOZ74_08665 [mcp], FOZ74_10015 [mcp], FOZ74_12405 [mcp], FOZ74_12440 [mcp], FOZ74_14695 [mcp]) (demethylation, inhibition)
FOZ74_02765 [mcp] group -> the complex of FOZ74_05655 [cheW] + FOZ74_05660 [cheA]
cheY/FOZ74_05665 [cheY] ..> the complex of fliN + fliM + fliG
the complex of fliN + fliM + fliG ..> the complex of motA + motB
cheD -> FOZ74_02765 [mcp] group
FOZ74_05650 [cheR] -> FOZ74_02765 [mcp] group (methylation, inhibition)
FOZ74_05905 [cheZ] -| cheY/FOZ74_05665 [cheY] (dephosphorylation)
fliN -| cheY/FOZ74_05665 [cheY] (dephosphorylation)
Dipeptide -> FOZ74_01745 [dppA]

[Genes]
FOZ74_02765: HAMP domain-containing protein [K03406]
FOZ74_06085: HAMP domain-containing protein [K03406]
FOZ74_08320: hypothetical protein [K03406]
FOZ74_08625: methyl-accepting chemotaxis protein [K03406]
FOZ74_08665: HAMP domain-containing protein [K03406]
FOZ74_10015: HAMP domain-containing protein [K03406]
FOZ74_12405: methyl-accepting chemotaxis protein [K03406]
FOZ74_12440: HAMP domain-containing protein [K03406]
FOZ74_14695: chemotaxis protein [K03406]
FOZ74_01745: ABC transporter substrate-binding protein [K12368]
FOZ74_05660: chemotaxis protein CheA [K03407; EC 2.7.13.3]
FOZ74_05655: chemotaxis protein CheW [K03408]
FOZ74_05665: response regulator [K03413]
cheY (FOZ74_05910): chemotaxis protein CheY [K03413]
FOZ74_05905: protein phosphatase CheZ [K03414]
FOZ74_05640: chemotaxis response regulator protein-glutamate methylesterase [K03412; EC 3.1.1.61, 3.5.1.44]
FOZ74_11285: chemotaxis protein CheV [K03415]
cheD (FOZ74_05645): chemoreceptor glutamine deamidase CheD [K03411; EC 3.5.1.44]
FOZ74_05650: methyltransferase domain-containing protein [K00575; EC 2.1.1.80]
fliG (FOZ74_05740): flagellar motor switch protein FliG [K02410]
fliM (FOZ74_05710): flagellar motor switch protein FliM [K02416]
fliN (FOZ74_05705): flagellar motor switch protein FliN [K02417]
motA (FOZ74_05920): flagellar motor stator protein MotA [K02556]
motB (FOZ74_05915): flagellar motor protein MotB [K02557]

The pathway described above: Bacterial chemotaxis - Comamonas flocculans
KEGG pathway cof02030
Class: Cellular Processes > Cell motility

Chemotaxis is the process by which cells sense chemical gradients in their environment and then move towards more favorable conditions. In chemotaxis, events at the receptors control autophosphorylation of the CheA histidine kinase, and the phosphohistidine is the substrate for the response regulator CheY, which catalyzes the transfer of the phosphoryl group to a conserved aspartate. The resulting CheY-P can interact with the switch mechanism in the motor. This interaction causes a change in behavior, such as in direction or speed of rotation of flagella.
